EMBL GEMs Lyngbya confervoides BDU141951: Methionine Metabolism
Organism: Lyngbya confervoides BDU141951
16 reactions and 15 genes.
The model file names no subsystems; reactions are grouped by the subsystem or pathway that their identifiers have in BiGG, VMH, KEGG or MetaCyc, so a group may be only a fragment of its pathway.

reaction | equation | compartment | EC | gene rule | PMID
AHCi: Adenosylhomocysteinase | S-Adenosyl-L-homocysteine + H2O <=> Adenosine + L-Homocysteine | cytosol | 3.3.1.1 | WP_039727472.1 | -
METS: Methionine synthase | 5-Methyltetrahydrofolate + L-Homocysteine => H+ + L-Methionine + 5,6,7,8-Tetrahydrofolate | cytosol | 2.1.1.13 | WP_039725655.1 | -
METAT: Methionine adenosyltransferase | ATP + H2O + L-Methionine => S-Adenosyl-L-methionine + Phosphate + Diphosphate | cytosol | 2.5.1.6 | WP_039727470.1 | -
METGL: Methionine g lyase | H2O + L-Methionine => 2-Oxobutanoate + Ammonium + Methanethiol | cytosol | 4.4.1.11 | WP_039724523.1 or WP_039728426.1 | -
METOX1s: Methionine oxidation (spontaneous) | Hydrogen peroxide + L-Methionine => H2O + L-Methionine Sulfoxide | cytosol | - | none (spontaneous) | -
METSOXR1: L-methionine-S-oxide reductase | L-Methionine Sulfoxide + Reduced thioredoxin => H2O + L-Methionine + Oxidized thioredoxin | cytosol | 1.8.4.14 | WP_084606914.1 or WP_084606934.1 or (WP_039724105.1 and WP_039726433.1) or (WP_039726433.1 and WP_039727247.1) | -
METOX2s: Methionine oxidation 2 (spontaneous) | Hydrogen peroxide + L-Methionine => H2O + L-methionine-R-sulfoxide | cytosol | - | none (spontaneous) | -
METSOXR2: L-methionine-R-sulfoxide reductase | L-methionine-R-sulfoxide + Reduced thioredoxin => H2O + L-Methionine + Oxidized thioredoxin | cytosol | 1.8.4.14 | WP_039730591.1 or WP_084606914.1 or (WP_039724105.1 and WP_039730591.1) or (WP_039727247.1 and WP_039730591.1) | -
HSERTA: Homoserine O trans acetylase | Acetyl-CoA + L-Homoserine <=> CoA + O Acetyl L homoserine | cytosol | 2.3.1.31 | WP_039724572.1 or WP_039724573.1 or WP_039728469.1 | -
AHSERL2: O acetylhomoserine  thiol  lyase | Hydrogen sulfide + O Acetyl L homoserine => Acetate + H+ + L-Homocysteine | cytosol | 2.5.1.49 | WP_039723910.1 or WP_039724573.1 or WP_039728426.1 | -
METB1: Metb1 | L-Cysteine + O Acetyl L homoserine => Acetate + L-Cystathionine + H+ | cytosol | 2.5.1.48 | WP_039728426.1 | -
CYSTGL: Cystathionine g lyase | L-Cystathionine + H2O => 2-Oxobutanoate + L-Cysteine + Ammonium | cytosol | 4.4.1.1 | - | -
SHSL1: O-succinylhomoserine lyase (L-cysteine) | L-Cysteine + O-Succinyl-L-homoserine => L-Cystathionine + H+ + Succinate | cytosol | 2.5.1.48 | WP_039724573.1 or WP_039728426.1 | -
HSST: Homoserine O-succinyltransferase | L-Homoserine + Succinyl-CoA => CoA + O-Succinyl-L-homoserine | cytosol | 2.3.1.46 | - | -
SHSL2r: O-succinylhomoserine lyase (H2S) | Hydrogen sulfide + O-Succinyl-L-homoserine => H+ + L-Homocysteine + Succinate | cytosol | 2.5.1.48 | WP_039724573.1 or WP_039728426.1 | -
SHSL4r: O succinylhomoserine lyase  elimination   reversible | H2O + O-Succinyl-L-homoserine => 2-Oxobutanoate + H+ + Ammonium + Succinate | cytosol | 4.2.99.9 | WP_039728426.1 | -

Genes: WP_039727472.1, WP_039723910.1, WP_039724573.1, WP_039728426.1, WP_039724572.1, WP_039728469.1, WP_039727470.1, WP_039724523.1, WP_039725655.1, WP_084606914.1, WP_084606934.1, WP_039724105.1, WP_039726433.1, WP_039727247.1, WP_039730591.1